Removal of superoxide radicals

Organism: Amborella trichopoda
Source: Plant Reactome R-ATR-1119403

Inferred computationally, by protein orthology, from the curated rice pathway; names of forms and residue numbers follow that pathway's proteins.

Part of: Reactive oxygen species (ROS) homeostasis

Steps, following the curated links (steps without a link are placed after those that make their inputs):

Step 1. Superoxide dismutase cytosol
H+ + O2.- -> O2 + H2O2
Compartment: cytosol
Enzyme or catalyst: CSD1, superoxide dismutase copper chaperone activity
Where:
  O2.- = superoxide
Next: step 2

Step 2. Catalase cytosol
2 H2O2 -> H2O + O2
Compartment: cytosol
Enzyme or catalyst: catalase cytosol
Where:
  catalase cytosol = any of LOC18423687, APX3

Step 3. Superoxide dismutase mt
H+ + O2.- -> O2 + H2O2
Compartment: mitochondrial matrix
Enzyme or catalyst: LOC18432270 [mitochondrion]
Follows, from another pathway: RBOHs generate superoxide from oxygen during respiration in the mitochondria (in Generation of superoxide radicals)

Step 4. Superoxide dismutase plastid
2 H+ [plastid stroma] + O2.- [plastid stroma] -> H2O2 [plastid stroma] + O2 [plastid]
Enzyme or catalyst: SOD/SODCC [plastid], superoxide dismutase activity (EC 1.15.1.1)
Where:
  SOD/SODCC = any of FSD3, CSD2, FSD2
Follows, from another pathway: RBOH generate superoxide from oxygen in plastid (in Generation of superoxide radicals)
Leads on, in another pathway, to: Removal of superoxide radicals

Members (7): APX3, CSD1, CSD2, FSD2, FSD3, LOC18423687, LOC18432270